A KEGG organism pathway
Organism: Notechis scutatus (mainland tiger snake) (Eukaryotes > Animals > Reptiles > Squamata)
The steps and any description are KEGG's general ones. This genome's genes are matched to them by orthology.

[Interactions and regulation (reference wiring, genes placed by orthology)]
- DNASE2 indirectly inhibits DNA.
- DNA indirectly activates RIGI.
- DNA activates DDX41.
- ZDHHC1 activates TBK1.
- TBK1 binds IRF3 and IRF7.
- IRF7 induces expression of 113420402 [IFNA] group (113420402 [IFNA], 113430413 [IFNA], 113430433 [IFNA], 113430434 [IFNA], 113430553 [IFNA]).
- IRF3 induces expression of 113420402 [IFNA] group.
- NFKB1 induces expression of IL6.
- RIPK3 activates MLKL.
- RIPK1 activates IKBKG/CHUK/IKBKB by phosphorylation.
- IKBKG/CHUK/IKBKB phosphorylates NFKBIB/NFKBIA.
- NFKBIB/NFKBIA dissociates from NFKB1.
- NFKB1 induces expression of 113414558 [CCL4] and 113414557 [CCL5]/113429214 [CCL5]/113429219 [CCL5].
- 113429750 [NLRP3]/113430217 [NLRP3] activates the complex of RIPK3 + RIPK1 + FADD + PYCARD + 113414673 [CASP1].
- 113414673 [CASP1] activates IL1B and 113420918 [IL18].
- CASP3/CASP7/113430537 [CASP7] activates GSDME.

[Genes]
- DNASE2 (113419933): deoxyribonuclease-2-alpha isoform X1 [K01158; EC 3.1.22.1]
- 113414673: caspase-1-like [K01370; EC 3.4.22.36]
- CASP3 (113411860): caspase-3 [K02187; EC 3.4.22.56]
- FADD (113410258): FAS-associated death domain protein [K02373]
- NFKB1 (113415345): nuclear factor NF-kappa-B p105 subunit [K02580]
- NFKBIB (113425834): NF-kappa-B inhibitor beta [K02581]
- RIPK1 (113417994): receptor-interacting serine/threonine-protein kinase 1 isoform X1 [K02861; EC 2.7.11.1]
- POLR2L (113412528): DNA-directed RNA polymerases I, II, and III subunit RPABC5 [K03007]
- 113418555: DNA-directed RNA polymerases I, II, and III subunit RPABC5 [K03007]
- POLR2K (113427853): DNA-directed RNA polymerases I, II, and III subunit RPABC4 [K03009]
- POLR2E (113414224): DNA-directed RNA polymerases I, II, and III subunit RPABC1 [K03013]
- POLR2F (113432738): DNA-directed RNA polymerases I, II, and III subunit RPABC2 [K03014]
- POLR3A (113419156): DNA-directed RNA polymerase III subunit RPC1 [K03018; EC 2.7.7.6]
- POLR3K (113422395): DNA-directed RNA polymerase III subunit RPC11 [K03019]
- 113416659: DNA-directed RNA polymerases I and III subunit RPAC2 [K03020]
- POLR3B (113432790): DNA-directed RNA polymerase III subunit RPC2 isoform X1 [K03021; EC 2.7.7.6]
- POLR3H (113432168): DNA-directed RNA polymerase III subunit RPC8 [K03022]
- POLR3C (113424668): DNA-directed RNA polymerase III subunit RPC3 [K03023]
- POLR3GL (113425410): DNA-directed RNA polymerase III subunit RPC7 [K03024]
- POLR3F (113422332): DNA-directed RNA polymerase III subunit RPC6 [K03025]
- POLR3D (113420968): DNA-directed RNA polymerase III subunit RPC4 [K03026]
- POLR1C (113420865): DNA-directed RNA polymerases I and III subunit RPAC1 [K03027]
- CASP7 (113413877): caspase-7 [K04397; EC 3.4.22.60]
- 113430537: caspase-3-like [K04397; EC 3.4.22.60]
- CHUK (113425188): inhibitor of nuclear factor kappa-B kinase subunit alpha [K04467; EC 2.7.11.10]
- IL1B (113423381): interleukin-1 beta [K04519]
- NFKBIA (113410076): NF-kappa-B inhibitor alpha [K04734]
- IL6 (113418902): interleukin-6 [K05405]
- TBK1 (113412281): serine/threonine-protein kinase TBK1 isoform X1 [K05410; EC 2.7.11.10]
- IRF3 (113413424): interferon regulatory factor 3 isoform X1 [K05411]
- 113420402: interferon alpha [K05414]
- 113430413: interferon alpha [K05414]
- 113430433: interferon alpha [K05414]
- 113430434: interferon alpha [K05414]
- 113430553: interferon alpha [K05414]
- 113420918: interleukin 18 [K05482]
- IKBKB (113427675): LOW QUALITY PROTEIN: inhibitor of nuclear factor kappa-B kinase subunit beta [K07209; EC 2.7.11.10]
- IKBKG (113417663): NF-kappa-B essential modulator isoform X1 [K07210]
- RIPK3 (113425501): receptor-interacting serine/threonine-protein kinase 3-like [K08847; EC 2.7.11.1]
- MLKL (113420277): mixed lineage kinase domain-like protein [K08849; EC 2.7.11.1]
- IRF7 (113412511): interferon regulatory factor 7 isoform X1 [K09447]
- 113414557: C-C motif chemokine 5 [K12499]
- 113429214: C-C motif chemokine 5 [K12499]
- 113429219: C-C motif chemokine 5 [K12499]
- RIGI (113415036): probable ATP-dependent RNA helicase DDX58 [K12646; EC 5.6.2.6]
- PYCARD (113422486): apoptosis-associated speck-like protein containing a CARD isoform X1 [K12799]
- 113429750: NACHT, LRR and PYD domains-containing protein 3-like [K12800]
- 113430217: NACHT, LRR and PYD domains-containing protein 12-like [K12800]
- 113414558: C-C motif chemokine 4 [K12964]
- DDX41 (113415815): probable ATP-dependent RNA helicase DDX41 [K13116; EC 5.6.2.7]
- POLR3E (113426881): DNA-directed RNA polymerase III subunit RPC5 [K14721]
- G3BP1 (113424278): ras GTPase-activating protein-binding protein 1 isoform X1 [K17265; EC 5.6.2.5, 5.6.2.3]
- ZDHHC1 (113414913): probable palmitoyltransferase ZDHHC1 [K20027; EC 2.3.1.225]
- GSDME (113415986): gasdermin-E [K22146]

This pathway is Cytosolic DNA-sensing pathway - Notechis scutatus (mainland tiger snake).
KEGG pathway nss04623
Class: Organismal Systems > Immune system
